A KEGG organism pathway
Organism: Rattus norvegicus (rat) (Eukaryotes > Animals > Mammals > Rodents)
Derived from the reference map by orthology, which does not show that the pathway is active here.

Interactions and regulation
- Inpp5d inhibits Phosphatidylinositol-3,4,5-trisphosphate.
- Phosphatidylinositol-3,4,5-trisphosphate binds Plcg1/Plcg2.
- Plcg1/Plcg2 activates D-myo-Inositol 1,4,5-trisphosphate.
- Lyn activates Ms4a2, Fcer1g, Btk and Syk by phosphorylation.
- Lyn inhibits Fyn.
- Btk activates Plcg1/Plcg2 by phosphorylation.
- Fyn activates Gab2 by phosphorylation.
- Gab2 activates Pik3ca group (Pik3ca, Pik3r1, Pik3r2, Pik3cd, Pik3r3, Pik3cb).
- Pik3ca group activates Pdpk1 and Rac1/Rac2.
- Pdpk1 activates Akt1/Akt2/Akt3.
- Rac1/Rac2 activates Map2k4/Map2k7 and Map2k6/Map2k3.
- Map2k6/Map2k3 activates Mapk13 group (Mapk13, Mapk12, Mapk11, Mapk14).
- Map2k4/Map2k7 activates Mapk8/Mapk10/Mapk9.
- Syk activates Plcg1/Plcg2, Pik3ca group, Lcp2, Vav1/Vav3/Vav2 and Lat by phosphorylation.
- Syk activates Gab2.
- Syk binds Fcer1g.
- Lcp2 activates Plcg1/Plcg2 and Vav1/Vav3/Vav2.
- Vav1/Vav3/Vav2 activates Rac1/Rac2.
- Lat activates Grb2.
- Grb2 activates Sos1/Sos2.
- Sos1/Sos2 activates Kras/Nras/Hras.
- Kras/Nras/Hras activates Raf1.
- Raf1 activates Map2k1/Map2k2.
- Map2k1/Map2k2 activates Mapk1/Mapk3 by phosphorylation.
- Mapk1/Mapk3 activates Pla2g4a group (Pla2g4a, Pla2g4e, Pla2g4b, Pla2g4c, Pla2g4d, Pla2g4f).
- Pla2g4a group activates Arachidonate.

Genes
- Map2k6 (114495): dual specificity mitogen-activated protein kinase kinase 6 [K04433; EC 2.7.12.2]
- Il13 (116553): interleukin-13 precursor [K05435]
- Mapk8 (116554): mitogen-activated protein kinase 8 [K04440; EC 2.7.11.24]
- Mapk1 (116590): mitogen-activated protein kinase 1 [K04371; EC 2.7.11.24]
- Csf2 (116630): granulocyte-macrophage colony-stimulating factor precursor [K05427]
- 134484121: LOW QUALITY PROTEIN: phosphatidylinositol 4,5-bisphosphate 3-kinase catalytic subunit alpha isoform-like [K00922; EC 2.7.1.153]
- Lcp2 (155918): lymphocyte cytosolic protein 2 [K07361]
- Map2k1 (170851): dual specificity mitogen-activated protein kinase kinase 1 [K04368; EC 2.7.12.2]
- Pik3ca (170911): phosphatidylinositol 4,5-bisphosphate 3-kinase catalytic subunit alpha isoform [K00922; EC 2.7.1.153]
- Akt1 (24185): RAC-alpha serine/threonine-protein kinase [K04456; EC 2.7.11.1]
- Il3 (24495): interleukin-3 precursor [K04736]
- Il5 (24497): interleukin-5 precursor [K05428]
- Kras (24525): GTPase KRas [K07827]
- Nras (24605): GTPase NRas [K07828]
- Pla2g4a (24653): cytosolic phospholipase A2 [K16342; EC 3.1.1.4]
- Prkca (24680): protein kinase C alpha type [K02677; EC 2.7.11.13]
- Raf1 (24703): RAF proto-oncogene serine/threonine-protein kinase [K04366; EC 2.7.11.1]
- Tnf (24835): tumor necrosis factor [K03156]
- Fcer1a (25047): high affinity immunoglobulin epsilon receptor subunit alpha precursor [K08089]
- Fyn (25150): tyrosine-protein kinase Fyn [K05703; EC 2.7.10.2]
- Syk (25155): tyrosine-protein kinase SYK [K05855; EC 2.7.10.2]
- Vav1 (25156): proto-oncogene vav [K05730]
- Akt2 (25233): RAC-beta serine/threonine-protein kinase [K04456; EC 2.7.11.1]
- Mapk10 (25272): mitogen-activated protein kinase 10 isoform 2 [K04440; EC 2.7.11.24]
- Alox5 (25290): polyunsaturated fatty acid 5-lipoxygenase [K00461; EC 1.13.11.34]
- Ms4a2 (25316): high affinity immunoglobulin epsilon receptor subunit beta [K08090]
- Fcer1g (25441): high affinity immunoglobulin epsilon receptor subunit gamma precursor [K07983]
- Pik3r1 (25513): phosphatidylinositol 3-kinase regulatory subunit alpha [K02649]
- Plcg1 (25738): 1-phosphatidylinositol 4,5-bisphosphate phosphodiesterase gamma-1 [K01116; EC 3.1.4.11]
- Il4 (287287): interleukin-4 precursor [K05430]
- Map2k4 (287398): dual specificity mitogen-activated protein kinase kinase 4 [K04430; EC 2.7.12.2]
- Plcg2 (29337): 1-phosphatidylinositol 4,5-bisphosphate phosphodiesterase gamma-2 [K05859; EC 3.1.4.11]
- Hras (293621): GTPase HRas [K02833]
- Akt3 (29414): RAC-gamma serine/threonine-protein kinase [K04456; EC 2.7.11.1]
- Mapk13 (29513): mitogen-activated protein kinase 13 [K04441; EC 2.7.11.24]
- Vav3 (295378): guanine nucleotide exchange factor VAV3 [K05730]
- Pla2g4e (296091): cytosolic phospholipase A2 epsilon isoform X1 [K16342; EC 3.1.1.4]
- Alox5ap (29624): arachidonate 5-lipoxygenase-activating protein [K20735]
- Vav2 (296603): guanine nucleotide exchange factor VAV2 [K05730]
- Pik3r2 (29741): phosphatidylinositol 3-kinase regulatory subunit beta [K02649]
- Map2k3 (303200): dual specificity mitogen-activated protein kinase kinase 3 [K04432; EC 2.7.12.2]
- Pla2g4b (311341): cytosolic phospholipase A2 beta [K16342; EC 3.1.1.4]
- Sos1 (313845): son of sevenless homolog 1 [K03099]
- Map2k7 (363855): dual specificity mitogen-activated protein kinase kinase 7 [K04431; EC 2.7.12.2]
- Rac1 (363875): ras-related C3 botulinum toxin substrate 1 [K04392]
- Pik3cd (366508): phosphatidylinositol 4,5-bisphosphate 3-kinase catalytic subunit delta isoform [K00922; EC 2.7.1.153]
- Rac2 (366957): ras-related C3 botulinum toxin substrate 2 [K07860]
- Hrasl1 (367858): GTPase HRas [K02833]
- Btk (367901): tyrosine-protein kinase BTK [K07370; EC 2.7.10.2]
- Mapk9 (50658): mitogen-activated protein kinase 9 isoform 2 [K04440; EC 2.7.11.24]
- Mapk3 (50689): mitogen-activated protein kinase 3 [K04371; EC 2.7.11.24]
- Inpp5d (54259): phosphatidylinositol 3,4,5-trisphosphate 5-phosphatase 1 [K03084; EC 3.1.3.86]
- Map2k2 (58960): dual specificity mitogen-activated protein kinase kinase 2 [K04369; EC 2.7.12.2]
- Mapk12 (60352): mitogen-activated protein kinase 12 [K04441; EC 2.7.11.24]
- Pik3r3 (60664): phosphatidylinositol 3-kinase regulatory subunit gamma [K02649]
- Rac3 (688319): ras-related C3 botulinum toxin substrate 3 [K07861]
- Mapk11 (689314): mitogen-activated protein kinase 11 [K04441; EC 2.7.11.24]
- Pla2g4c (691810): phospholipase A2, group IVC [K16342; EC 3.1.1.4]
- Pla2g4d (691905): cytosolic phospholipase A2 delta [K16342; EC 3.1.1.4]
- Pla2g4f (691907): cytosolic phospholipase A2 zeta [K16342; EC 3.1.1.4]
- Grb2 (81504): growth factor receptor-bound protein 2 [K04364]
- Lat (81511): linker for activation of T-cells family member 1 [K07362]
- Lyn (81515): tyrosine-protein kinase Lyn isoform A [K05854; EC 2.7.10.2]
- Mapk14 (81649): mitogen-activated protein kinase 14 [K04441; EC 2.7.11.24]
- Pdpk1 (81745): 3-phosphoinositide-dependent protein kinase 1 [K06276; EC 2.7.11.1]
- Gab2 (84477): GRB2-associated-binding protein 2 [K08091]
- Pik3cb (85243): phosphatidylinositol 4,5-bisphosphate 3-kinase catalytic subunit beta isoform [K00922; EC 2.7.1.153]
- Sos2 (85384): son of sevenless homolog 2 [K03099]

Compounds on the reference map, across all species
Calcium cation; Diacylglycerol; Arachidonate; Heparin; Histamine; Prostaglandin D2; D-myo-Inositol 1,4,5-trisphosphate; Leukotriene C4; Leukotriene D4; Leukotriene E4; Phosphatidylinositol-3,4,5-trisphosphate

Name of this pathway: Fc epsilon RI signaling pathway - Rattus norvegicus (rat)
KEGG pathway rno04664
Class: Organismal Systems > Immune system

Fc epsilon RI-mediated signaling pathways in mast cells are initiated by the interaction of antigen (Ag) with IgE bound to the extracellular domain of the alpha chain of Fc epsilon RI. The activation pathways are regulated both positively and negatively by the interactions of numerous signaling molecules. Mast cells that are thus activated release preformed granules which contain biogenic amines (especially histamines) and proteoglycans (especially heparin). The activation of phospholipase A2 causes the release of membrane lipids followed by development of lipid mediators such as leukotrienes (LTC4, LTD4 and LTE4) and prostaglandins (especially PDG2). There is also secretion of cytokines, the most important of which are TNF-alpha, IL-4 and IL-5. These mediators and cytokines contribute to inflammatory responses.

Related pathways
- Arachidonic acid metabolism; MAPK signaling pathway; Phosphatidylinositol signaling system

References
- Kawakami T and Galli SJ. Regulation of mast-cell and basophil function and survival by IgE. Nat Rev Immunol 2:773-86 (2002) doi:10.1038/nri914
- Siraganian RP. Mast cell signal transduction from the high-affinity IgE receptor. Curr Opin Immunol 15:639-46 (2003) doi:10.1016/j.coi.2003.09.010
- Janeway CA et al. Immunobiology 6th edition Garland Science Publishing (2005)
- Turner H and Kinet JP. Signalling through the high-affinity IgE receptor Fc epsilonRI. Nature 402:B24-30 (1999) doi:10.1038/35037021
- Gilfillan AM and Tkaczyk C. Integrated signalling pathways for mast-cell activation. Nat Rev Immunol 6:218-30 (2006) doi:10.1038/nri1782
- Nadler MJ et al. Signal transduction by the high-affinity immunoglobulin E receptor Fc epsilon RI: coupling form to function. Adv Immunol 76:325-55 (2000) doi:10.1016/S0065-2776(01)76022-1
- Gu H et al. Essential role for Gab2 in the allergic response. Nature 412:186-90 (2001) doi:10.1038/35084076
- Nadler MJ and Kinet JP. Uncovering new complexities in mast cell signaling. Nat Immunol 3:707-8 (2002) doi:10.1038/ni0802-707
